Isopentenyl diphosphate biosynthesis via DXP pathway in Altererythrobacter lutimaris

Class: Isoprenoid biosynthesis. Proteins placed by automatic annotation (unreviewed entries).

Sub-pathway: isopentenyl diphosphate from 1-deoxy-D-xylulose 5-phosphate
Step 1 of 6: 1-deoxy-D-xylulose-5-phosphate reductoisomerase (EC 1.1.1.267). Genes: dxr (HUO12_05815, A0A850H954)
  2-C-methyl-D-erythritol 4-phosphate + NADP(+) = 1-deoxy-D-xylulose 5-phosphate + NADPH + H(+) [RHEA:13717]
Step 3 of 6: 4-(cytidine 5'-diphospho)-2-C-methyl-D-erythritol kinase (EC 2.7.1.148). Genes: ispE (HUO12_03280, A0A850H400)
  4-CDP-2-C-methyl-D-erythritol + ATP = 4-CDP-2-C-methyl-D-erythritol 2-phosphate + ADP + H(+) [RHEA:18437]
Step 4 of 6: 2-C-methyl-D-erythritol 2,4-cyclodiphosphate synthase (EC 4.6.1.12); 2-C-methyl-D-erythritol 4-phosphate cytidylyltransferase (EC 2.7.7.60). Genes: ispDF (HUO12_03770, A0A850HAL2)
  4-CDP-2-C-methyl-D-erythritol 2-phosphate = 2-C-methyl-D-erythritol 2,4-cyclic diphosphate + CMP [RHEA:23864]
  2-C-methyl-D-erythritol 4-phosphate + CTP + H(+) = 4-CDP-2-C-methyl-D-erythritol + diphosphate [RHEA:13429]
Step 5 of 6: (E)-4-hydroxy-3-methylbut-2-enyl-diphosphate synthase (flavodoxin) (EC 1.17.7.3). Genes: ispG (HUO12_13015, A0A850HIX1)
  (2E)-4-hydroxy-3-methylbut-2-enyl diphosphate + oxidized [flavodoxin] + H2O + 2 H(+) = 2-C-methyl-D-erythritol 2,4-cyclic diphosphate + reduced [flavodoxin] [RHEA:43604]
Step 6 of 6: 4-hydroxy-3-methylbut-2-enyl diphosphate reductase (EC 1.17.7.4). Genes: ispH (HUO12_07480, A0A850HDD7)
  isopentenyl diphosphate + 2 oxidized [2Fe-2S]-[ferredoxin] + H2O = (2E)-4-hydroxy-3-methylbut-2-enyl diphosphate + 2 reduced [2Fe-2S]-[ferredoxin] + 2 H(+) [RHEA:24488]
  dimethylallyl diphosphate + 2 oxidized [2Fe-2S]-[ferredoxin] + H2O = (2E)-4-hydroxy-3-methylbut-2-enyl diphosphate + 2 reduced [2Fe-2S]-[ferredoxin] + 2 H(+) [RHEA:24825]
